Tricarboxylic acid cycle in Fuscovulum blasticum DSM 2131

Class: Carbohydrate metabolism. Proteins placed by automatic annotation (unreviewed entries).

Sub-pathway: isocitrate from oxaloacetate
Step 1 of 2: citrate synthase (unknown stereospecificity) (EC 2.3.3.16); citrate (Si)-synthase (EC 2.3.3.1). Genes: gltA (C5F44_14870, A0A2T4J5L1)
  oxaloacetate + acetyl-CoA + H2O = citrate + CoA + H(+) [RHEA:16845]
Step 2 of 2: aconitate hydratase (EC 4.2.1.3); 2-methylisocitrate dehydratase (EC 4.2.1.99). Genes: acnA (C5F44_08460, A0A2T4JA85)
  citrate = D-threo-isocitrate [RHEA:10336]
  (2S,3R)-3-hydroxybutane-1,2,3-tricarboxylate = 2-methyl-cis-aconitate + H2O [RHEA:17941]

Sub-pathway: succinate from succinyl-CoA (ligase route)
Step 1 of 1: succinate--CoA ligase (ADP-forming) (EC 6.2.1.5); succinate--CoA ligase (GDP-forming) (EC 6.2.1.4). Genes: sucD (C5F44_16625, A0A2T4J4P7)
  succinate + ATP + CoA = succinyl-CoA + ADP + phosphate [RHEA:17661]
  GTP + succinate + CoA = succinyl-CoA + GDP + phosphate [RHEA:22120]
Step 1 of 1: succinate--CoA ligase (ADP-forming) (EC 6.2.1.5); succinate--CoA ligase (GDP-forming) (EC 6.2.1.4); malate--CoA ligase (EC 6.2.1.9). Genes: sucC (C5F44_16620, A0A2T4J4M0)
  succinate + ATP + CoA = succinyl-CoA + ADP + phosphate [RHEA:17661]
  GTP + succinate + CoA = succinyl-CoA + GDP + phosphate [RHEA:22120]
  (S)-malate + ATP + CoA = (S)-malyl-CoA + ADP + phosphate [RHEA:26193]

Sub-pathway: fumarate from succinate (eukaryal route)
Step 1 of 1: succinate dehydrogenase (EC 1.3.5.1). Genes: C5F44_16530 (A0A2T4J4H5), C5F44_16550 (A0A2T4J4I1)
  a quinone + succinate = fumarate + a quinol [RHEA:40523]

Sub-pathway: (S)-malate from fumarate
Step 1 of 1: fumarate hydratase (EC 4.2.1.2). Genes: fumC (C5F44_03420, A0A2T4JDU1)
  (S)-malate = fumarate + H2O [RHEA:12460]
